Isoleucine, leucine, valine biosynthesis in Sphaerotilus sulfidivorans D-507

Genome GCF_008329925.1 (Betaproteobacteria); 11 of 11 orthologous groups present.

- IlvA, Threonine deaminase (COG1171; EC 4.3.1.19): EWH46_RS13890 (WP_149504419.1, 510 aa)
- IlvB, Acetolactate synthase large subunit (COG0028; EC 2.2.1.6): EWH46_RS06645 (WP_149503220.1, 597 aa)
- IlvH, Acetolactate synthase small subunit (COG0440; EC 2.2.1.6): EWH46_RS06650 (WP_149503221.1, 163 aa)
- IlvC, Ketol-acid reductoisomerase (COG0059; EC 1.1.1.86): EWH46_RS06655 (WP_149503222.1, 338 aa)
- IlvD, Dihydroxyacid dehydratase (COG0129; EC 4.2.1.9): EWH46_RS06490 (WP_149503192.1, 606 aa), EWH46_RS19840 (WP_149505714.1, 619 aa)
- LeuA, Isopropylmalate synthase (COG0119; EC 2.3.3.13): EWH46_RS06670 (WP_149503225.1, 513 aa), EWH46_RS09880 (WP_276528771.1, 317 aa), EWH46_RS10015 (WP_149503775.1, 326 aa), EWH46_RS19315 (WP_149505623.1, 355 aa)
- LeuC, 3-isopropylmalate dehydratase large subunit (COG0065; EC 4.2.1.33): EWH46_RS05855 (WP_149503088.1, 474 aa)
- LeuD, 3-isopropylmalate dehydratase small subunit (COG0066; EC 4.2.1.33): EWH46_RS05860 (WP_149503089.1, 217 aa)
- IlvE, Branched-chain amino acid aminotransferase (COG0115; EC 2.6.1.42): EWH46_RS12590 (WP_180692899.1, 307 aa), EWH46_RS14355 (WP_244954320.1, 640 aa)
- AspB, Alanine aminotransferase (COG0436; EC 2.6.1.2): EWH46_RS06395 (WP_149503176.1, 404 aa), EWH46_RS07785 (WP_149503412.1, 409 aa), EWH46_RS07995 (WP_149503447.1, 395 aa), EWH46_RS10190 (WP_149503806.1, 406 aa), EWH46_RS10915 (WP_149503933.1, 397 aa), EWH46_RS18000 (WP_149505086.1, 403 aa)
- TyrB, Aromatic amino acid transferase (COG1448; EC 2.6.1.57): EWH46_RS12880 (WP_149504266.1, 398 aa), EWH46_RS13445 (WP_149504350.1, 398 aa)
